# Valine, leucine and isoleucine degradation - Galendromus occidentalis (western predatory mite)
KEGG pathway goe00280
Organism: Galendromus occidentalis (western predatory mite) (Eukaryotes > Animals > other Arthropods > Chelicerates)
The steps and any description are KEGG's general ones. This genome's genes are matched to them by orthology.
Class: Metabolism > Amino acid metabolism

Leucine degradation, leucine => acetoacetate + acetyl-CoA (module M00036, complete in this genome)
Step 1: L-Leucine <=> 4-Methyl-2-oxopentanoate. L-Leucine + 2-Oxoglutarate <=> 4-Methyl-2-oxopentanoate + L-Glutamate (R01090, EC 2.6.1.42). Catalysed by branched-chain amino acid aminotransferase: 100898146, 100909180.
Step 2: 4-Methyl-2-oxopentanoate + Enzyme N6-(lipoyl)lysine => [Dihydrolipoyllysine-residue (2-methylpropanoyl)transferase] S-(3-methylbutanoyl)dihydrolipoyllysine. 4-Methyl-2-oxopentanoate + Thiamin diphosphate <=> 3-Methyl-1-hydroxybutyl-ThPP + CO2 (R07601, EC 1.2.4.4). Catalysed by 2-oxoisovalerate dehydrogenase E1 component subunit alpha: BckdhA (100898545); 2-oxoisovalerate dehydrogenase E1 component subunit beta: BckdhB (100904168). Then: 3-Methyl-1-hydroxybutyl-ThPP + Enzyme N6-(lipoyl)lysine <=> [Dihydrolipoyllysine-residue (2-methylpropanoyl)transferase] S-(3-methylbutanoyl)dihydrolipoyllysine + Thiamin diphosphate (R07602, EC 1.2.4.4). Catalysed by 2-oxoisovalerate dehydrogenase E1 component subunit alpha: BckdhA; 2-oxoisovalerate dehydrogenase E1 component subunit beta: BckdhB.
Step 3: [Dihydrolipoyllysine-residue (2-methylpropanoyl)transferase] S-(3-methylbutanoyl)dihydrolipoyllysine => 3-Methylbutanoyl-CoA + Enzyme N6-(dihydrolipoyl)lysine. 3-Methylbutanoyl-CoA + Enzyme N6-(dihydrolipoyl)lysine <=> CoA + [Dihydrolipoyllysine-residue (2-methylpropanoyl)transferase] S-(3-methylbutanoyl)dihydrolipoyllysine (R04097, EC 2.3.1.168). Catalysed by 2-oxoisovalerate dehydrogenase E2 component (dihydrolipoyl transacylase): Dbct (100903312).
Step 4: Enzyme N6-(dihydrolipoyl)lysine => Enzyme N6-(lipoyl)lysine. Enzyme N6-(dihydrolipoyl)lysine + NAD+ <=> Enzyme N6-(lipoyl)lysine + NADH + H+ (R07618, EC 1.8.1.4). Catalysed by dihydrolipoyl dehydrogenase: 100903386.
Step 5: From the product of step 3: 3-Methylbutanoyl-CoA => 3-Methylcrotonyl-CoA. 3-Methylbutanoyl-CoA + FAD <=> 3-Methylcrotonyl-CoA + FADH2 (R04095, EC 1.3.8.4, 1.3.8.7). Catalysed by acyl-CoA dehydrogenase: 100898465, 100903969; isovaleryl-CoA dehydrogenase: 100908133.
Step 6: 3-Methylcrotonyl-CoA => 3-Methylglutaconyl-CoA. ATP + 3-Methylcrotonyl-CoA + HCO3- <=> ADP + Orthophosphate + 3-Methylglutaconyl-CoA (R04138, EC 6.4.1.4). Catalysed by 3-methylcrotonyl-CoA carboxylase alpha subunit: Mccc1 (100898271); 3-methylcrotonyl-CoA carboxylase beta subunit: Mccc2 (100901031).
Step 7: 3-Methylglutaconyl-CoA <=> (S)-3-Hydroxy-3-methylglutaryl-CoA. (S)-3-Hydroxy-3-methylglutaryl-CoA <=> 3-Methylglutaconyl-CoA + H2O (R02085, EC 4.2.1.18). Catalysed by methylglutaconyl-CoA hydratase: 100901371.
Step 8: (S)-3-Hydroxy-3-methylglutaryl-CoA => Acetoacetate. (S)-3-Hydroxy-3-methylglutaryl-CoA <=> Acetyl-CoA + Acetoacetate (R01360, EC 4.1.3.4). Catalysed by hydroxymethylglutaryl-CoA lyase: Hmgcl (100908280), 100908667.

Propanoyl-CoA metabolism, propanoyl-CoA => succinyl-CoA (module M00741, partly present)
Step 1: Propanoyl-CoA => (S)-Methylmalonyl-CoA. ATP + Propanoyl-CoA + HCO3- <=> ADP + Orthophosphate + (S)-Methylmalonyl-CoA (R01859, EC 6.4.1.3). Catalysed by propionyl-CoA carboxylase alpha subunit: 100904084; propionyl-CoA carboxylase beta subunit: 100898601.
Step 2: (S)-Methylmalonyl-CoA <=> (R)-Methylmalonyl-CoA. (R)-Methylmalonyl-CoA <=> (S)-Methylmalonyl-CoA (R02765, EC 5.1.99.1). Catalysed by methylmalonyl-CoA/ethylmalonyl-CoA epimerase: 100898696.
Step 3: (R)-Methylmalonyl-CoA <=> Succinyl-CoA. Reaction R00833. No gene is listed for this step.

Further reactions
  3-Methyl-2-oxobutanoic acid + Thiamin diphosphate => 2-Methyl-1-hydroxypropyl-ThPP. 3-Methyl-2-oxobutanoic acid + Thiamin diphosphate <=> 2-Methyl-1-hydroxypropyl-ThPP + CO2 (R07599, EC 1.2.4.4). Catalysed by 2-oxoisovalerate dehydrogenase E1 component subunit alpha: BckdhA; 2-oxoisovalerate dehydrogenase E1 component subunit beta: BckdhB.
  2-Methyl-1-hydroxypropyl-ThPP + Enzyme N6-(lipoyl)lysine <=> [Dihydrolipoyllysine-residue (2-methylpropanoyl)transferase] S-(2-methylpropanoyl)dihydrolipoyllysine + Thiamin diphosphate (R07600, EC 1.2.4.4). Catalysed by 2-oxoisovalerate dehydrogenase E1 component subunit alpha: BckdhA; 2-oxoisovalerate dehydrogenase E1 component subunit beta: BckdhB.
  (S)-3-Methyl-2-oxopentanoic acid + Thiamin diphosphate => 2-Methyl-1-hydroxybutyl-ThPP. (S)-3-Methyl-2-oxopentanoic acid + Thiamin diphosphate <=> 2-Methyl-1-hydroxybutyl-ThPP + CO2 (R07603, EC 1.2.4.4). Catalysed by 2-oxoisovalerate dehydrogenase E1 component subunit alpha: BckdhA; 2-oxoisovalerate dehydrogenase E1 component subunit beta: BckdhB.
  Enzyme N6-(lipoyl)lysine + 2-Methyl-1-hydroxybutyl-ThPP => [Dihydrolipoyllysine-residue (2-methylpropanoyl)transferase] S-(2-methylbutanoyl)dihydrolipoyllysine + Thiamin diphosphate. 2-Methyl-1-hydroxybutyl-ThPP + Enzyme N6-(lipoyl)lysine <=> [Dihydrolipoyllysine-residue (2-methylpropanoyl)transferase] S-(2-methylbutanoyl)dihydrolipoyllysine + Thiamin diphosphate (R07604, EC 1.2.4.4). Catalysed by 2-oxoisovalerate dehydrogenase E1 component subunit alpha: BckdhA; 2-oxoisovalerate dehydrogenase E1 component subunit beta: BckdhB.
  [Dihydrolipoyllysine-residue (2-methylpropanoyl)transferase] S-(2-methylbutanoyl)dihydrolipoyllysine => (S)-2-Methylbutanoyl-CoA + Enzyme N6-(dihydrolipoyl)lysine. (S)-2-Methylbutanoyl-CoA + Enzyme N6-(dihydrolipoyl)lysine <=> CoA + [Dihydrolipoyllysine-residue (2-methylpropanoyl)transferase] S-(2-methylbutanoyl)dihydrolipoyllysine (R03174, EC 2.3.1.168). Catalysed by 2-oxoisovalerate dehydrogenase E2 component (dihydrolipoyl transacylase): Dbct.
  (S)-2-Methylbutanoyl-CoA => 2-Methylbut-2-enoyl-CoA. (S)-2-Methylbutanoyl-CoA + Acceptor <=> 2-Methylbut-2-enoyl-CoA + Reduced acceptor (R03172, EC 1.3.8.1, 1.3.8.7). Catalysed by butyryl-CoA dehydrogenase: 100897192, 100899648, Arc42 (100902667); acyl-CoA dehydrogenase: 100898465, 100903969.
  2-Methylbut-2-enoyl-CoA => (2S,3S)-3-Hydroxy-2-methylbutanoyl-CoA. (2S,3S)-3-Hydroxy-2-methylbutanoyl-CoA <=> 2-Methylbut-2-enoyl-CoA + H2O (R04204, EC 4.2.1.17). Catalysed by enoyl-CoA hydratase: 100904203; enoyl-CoA hydratase / long-chain 3-hydroxyacyl-CoA dehydrogenase: 100900181.
  (2S,3S)-3-Hydroxy-2-methylbutanoyl-CoA <=> 2-Methylacetoacetyl-CoA. (2S,3S)-3-Hydroxy-2-methylbutanoyl-CoA + NAD+ <=> 2-Methylacetoacetyl-CoA + NADH + H+ (R04203, EC 1.1.1.178, 1.1.1.35). Catalysed by 3-hydroxyacyl-CoA dehydrogenase: 100904952; 3-hydroxyacyl-CoA dehydrogenase / 3-hydroxy-2-methylbutyryl-CoA dehydrogenase: scu (100899327).
  2-Methylacetoacetyl-CoA => Propanoyl-CoA + Acetyl-CoA. Propanoyl-CoA + Acetyl-CoA <=> CoA + 2-Methylacetoacetyl-CoA (R00927, EC 2.3.1.16). Catalysed by acetyl-CoA acyltransferase 2: yip2 (100906732); acetyl-CoA acyltransferase: Mtpbeta (100900322).
  Acetyl-CoA <=> Acetoacetyl-CoA. 2 Acetyl-CoA <=> CoA + Acetoacetyl-CoA (R00238, EC 2.3.1.16, 2.3.1.9). Catalysed by acetyl-CoA C-acetyltransferase: Acat1 (100897794); acetyl-CoA acyltransferase 2: yip2; acetyl-CoA acyltransferase: Mtpbeta.
  Acetyl-CoA + Acetoacetyl-CoA => (S)-3-Hydroxy-3-methylglutaryl-CoA. (S)-3-Hydroxy-3-methylglutaryl-CoA + CoA <=> Acetyl-CoA + H2O + Acetoacetyl-CoA (R01978, EC 2.3.3.10). Catalysed by hydroxymethylglutaryl-CoA synthase: Hmgs (100899293).
  [Dihydrolipoyllysine-residue (2-methylpropanoyl)transferase] S-(2-methylpropanoyl)dihydrolipoyllysine => 2-Methylpropanoyl-CoA + Enzyme N6-(dihydrolipoyl)lysine. 2-Methylpropanoyl-CoA + Enzyme N6-(dihydrolipoyl)lysine <=> CoA + [Dihydrolipoyllysine-residue (2-methylpropanoyl)transferase] S-(2-methylpropanoyl)dihydrolipoyllysine (R02662, EC 2.3.1.168). Catalysed by 2-oxoisovalerate dehydrogenase E2 component (dihydrolipoyl transacylase): Dbct.
  2-Methylpropanoyl-CoA => 2-Methylprop-2-enoyl-CoA. 2-Methylpropanoyl-CoA + Acceptor <=> 2-Methylprop-2-enoyl-CoA + Reduced acceptor (R02661, EC 1.3.8.1, 1.3.8.7, 1.3.99.-). Catalysed by butyryl-CoA dehydrogenase: 100897192, 100899648, Arc42; acyl-CoA dehydrogenase: 100898465, 100903969; isobutyryl-CoA dehydrogenase: 100902035.
  2-Methylprop-2-enoyl-CoA => (S)-3-Hydroxyisobutyryl-CoA. 2-Methylprop-2-enoyl-CoA + H2O <=> (S)-3-Hydroxyisobutyryl-CoA (R04224, EC 4.2.1.17). Catalysed by enoyl-CoA hydratase: 100904203; enoyl-CoA hydratase / long-chain 3-hydroxyacyl-CoA dehydrogenase: 100900181.
  (S)-3-Hydroxyisobutyryl-CoA => (S)-3-Hydroxyisobutyrate. (S)-3-Hydroxyisobutyryl-CoA + H2O <=> CoA + (S)-3-Hydroxyisobutyrate (R05064, EC 3.1.2.4). Catalysed by 3-hydroxyisobutyryl-CoA hydrolase: Hibch (100898081).
  (S)-3-Hydroxyisobutyrate <=> (S)-Methylmalonate semialdehyde. (S)-3-Hydroxyisobutyrate + NAD+ <=> (S)-Methylmalonate semialdehyde + NADH + H+ (R05066, EC 1.1.1.31). Catalysed by 3-hydroxyisobutyrate dehydrogenase: 100898683, 100901889.
  (S)-Methylmalonate semialdehyde => Methylmalonate. (S)-Methylmalonate semialdehyde + NAD+ + H2O <=> Methylmalonate + NADH + H+ (R03869, EC 1.2.1.3). Catalysed by aldehyde dehydrogenase (NAD+): 100903737, Aldh (100903844), 100908807; aldehyde dehydrogenase family 7 member A1: Aldh7A1 (100906867).
  Methylmalonate => (R)-Methylmalonyl-CoA. Methylmalonate + CoA + ATP <=> (R)-Methylmalonyl-CoA + AMP + Diphosphate (R03383, EC 6.2.1.-). Catalysed by malonyl-CoA/methylmalonyl-CoA synthetase: 100901528, 100905409.
  3-Methylcrotonyl-CoA <=> 3-Hydroxyisovaleryl-CoA. 3-Hydroxyisovaleryl-CoA <=> 3-Methylcrotonyl-CoA + H2O (R04137, EC 4.2.1.17). Catalysed by enoyl-CoA hydratase: 100904203; enoyl-CoA hydratase / long-chain 3-hydroxyacyl-CoA dehydrogenase: 100900181.
  Acetoacetate <=> Acetoacetyl-CoA. Succinyl-CoA + Acetoacetate <=> Succinate + Acetoacetyl-CoA (R00410, EC 2.8.3.5). Catalysed by 3-oxoacid CoA-transferase: SCOT (100897634).
  Acetoacetate => Acetoacetyl-CoA. ATP + Acetoacetate + CoA <=> AMP + Diphosphate + Acetoacetyl-CoA (R01357, EC 6.2.1.16). Catalysed by acetoacetyl-CoA synthetase: 100907145.
  L-Valine <=> 3-Methyl-2-oxobutanoic acid. L-Valine + 2-Oxoglutarate <=> 3-Methyl-2-oxobutanoic acid + L-Glutamate (R01214, EC 2.6.1.42). Catalysed by branched-chain amino acid aminotransferase: 100898146, 100909180.
  (R)-3-Amino-2-methylpropanoate <=> 2-Methyl-3-oxopropanoate. (R)-3-Amino-2-methylpropanoate + Pyruvate <=> 2-Methyl-3-oxopropanoate + L-Alanine (R02050, EC 2.6.1.40). Catalysed by alanine-glyoxylate transaminase / (R)-3-amino-2-methylpropionate-pyruvate transaminase: 100901551.
  2-Methyl-3-oxopropanoate => Propanoyl-CoA. 2-Methyl-3-oxopropanoate + CoA + NAD+ <=> Propanoyl-CoA + CO2 + NADH + H+ (R00922, EC 1.2.1.27). Catalysed by malonate-semialdehyde dehydrogenase (acetylating) / methylmalonate-semialdehyde dehydrogenase: 100897936.
  L-Isoleucine <=> (S)-3-Methyl-2-oxopentanoic acid. L-Isoleucine + 2-Oxoglutarate <=> (S)-3-Methyl-2-oxopentanoic acid + L-Glutamate (R02199, EC 2.6.1.42). Catalysed by branched-chain amino acid aminotransferase: 100898146, 100909180.
  L-3-Aminoisobutanoate <=> (S)-Methylmalonate semialdehyde. L-3-Aminoisobutanoate + 2-Oxoglutarate <=> (S)-Methylmalonate semialdehyde + L-Glutamate (R04188, EC 2.6.1.22). Catalysed by 4-aminobutyrate aminotransferase / (S)-3-amino-2-methylpropionate transaminase: Gabat (100906625).

Modules complete in this genome
  Leucine degradation, leucine => acetoacetate + acetyl-CoA (M00036)
